A KEGG organism pathway
Organism: Serratia entomophila (Prokaryotes > Bacteria > Enterobacteria > Serratia)
The steps and any description are KEGG's general ones. This genome's genes are matched to them by orthology.

## Reaction sequence 1
1) D-Glucose 1-phosphate => dTDP-glucose. dTTP + D-Glucose 1-phosphate <=> Diphosphate + dTDP-glucose (R02328, EC 2.7.7.24). Catalysed by glucose-1-phosphate thymidylyltransferase: rfbA (KHA73_08185).
2) dTDP-glucose => dTDP-4-oxo-6-deoxy-D-glucose. dTDP-glucose <=> dTDP-4-oxo-6-deoxy-D-glucose + H2O (R06513, EC 4.2.1.46). Catalysed by dTDP-glucose 4,6-dehydratase: rffG (KHA73_08180).
3) dTDP-4-oxo-6-deoxy-D-glucose <=> dTDP-4-dehydro-beta-L-rhamnose (R06514, EC 5.1.3.13). Catalysed by dTDP-4-dehydrorhamnose 3,5-epimerase: rfbC (KHA73_08190).
4) dTDP-4-dehydro-beta-L-rhamnose => dTDP-L-rhamnose. dTDP-L-rhamnose + NADP+ <=> dTDP-4-dehydro-beta-L-rhamnose + NADPH + H+ (R02777, EC 1.1.1.133). Catalysed by dTDP-4-dehydrorhamnose reductase: rfbD (KHA73_08195).

## Compounds on the reference map, across all species
D-Glucose 1-phosphate; dTDP-4-dehydro-beta-L-rhamnose; dTDP-glucose; dTDP-6-deoxy-beta-L-talose; dTDP-L-rhamnose; dTDP-4-amino-4,6-dideoxy-D-glucose; dTDP-D-glucuronate; dTDP-3,4-dioxo-2,6-dideoxy-D-glucose; dTDP-D-fucose; dTDP-4-dimethylamino-4,6-dideoxy-5-C-methyl-D-allose; dTDP-4-oxo-5-C-methyl-L-rhamnose; dTDP-4-amino-4,6-dideoxy-5-C-methyl-D-allose; dTDP-4-oxo-6-deoxy-D-glucose; dTDP-3-oxo-6-deoxy-D-glucose; dTDP-3-oxo-4,6-dideoxy-D-glucose; dTDP-3-amino-3,4,6-trideoxy-D-glucose; dTDP-D-desosamine; dTDP-6-deoxy-D-allose; dTDP-3-methyl-4-oxo-2,6-dideoxy-L-allose; dTDP-L-mycarose; Maltol; dTDP-L-megosamine; dTDP-L-olivose; dTDP-L-oleandrose; dTDP-4-oxo-2,6-dideoxy-D-glucose; dTDP-3-amino-3,6-dideoxy-D-glucose; dTDP-4-oxo-6-deoxy-D-allose; dTDP-4-oxo-2,6-dideoxy-L-mannose; dTDP-4-oxo-2,6-dideoxy-D-allose; dTDP-D-mycaminose; dTDP-3-amino-2,3,6-trideoxy-4-keto-D-glucose; dTDP-5-dimethyl-L-lyxose; dTDP-3-oxo-2,6-dideoxy-D-glucose; dTDP-2,6-dideoxy-D-kanosamine; dTDP-D-angolosamine; dTDP-4-oxo-2,3,6-trideoxy-D-glucose; dTDP-4-amino-2,3,4,6-tetradeoxy-D-glucose; dTDP-D-forosamine; dTDP-3-methyl-4-oxo-2,6-dideoxy-D-glucose; dTDP-3-amino-3,6-dideoxy-alpha-D-galactopyranose; dTDP-3-dimethylamino-3,6-dideoxy-alpha-D-galactopyranose; dTDP-3-dehydro-6-deoxy-alpha-D-galactopyranose; dTDP-3-acetamido-3,6-dideoxy-alpha-D-galactopyranose; dTDP-alpha-D-fucofuranose; dTDP-3-O-methyl-4-oxo-2,6-dideoxy-L-mannose; dTDP-3-N,N-dimethylamino-2,3,6-trideoxy-4-keto-D-glucose; dTDP-3-N,N-dimethylamino-4-oxo-2,3,6-trideoxy-L-allose; dTDP-4-hydroxyamino-4,6-dideoxy-alpha-D-glucose; dTDP-4-deoxy-4-thio-alpha-D-digitoxose; dTDP-3-O-methyl-beta-L-rhamnose; dTDP-4-oxo-alpha-D-xylose; dTDP-4-oxo-2-deoxy-alpha-D-pentos-2-ene; dTDP-4-oxo-2-deoxy-beta-L-xylose; dTDP-4-amino-2,4-dideoxy-beta-L-xylose; dTDP-4-methylamino-2,4-dideoxy-beta-L-xylose; dTDP-4-ethylamino-3-O-methyl-2,4-dideoxy-L-threo-pentopyranose; dTDP-3-methyl-4-oxo-alpha-D-ribopyranose; dTDP-madurosamine

This pathway is Polyketide sugar unit biosynthesis - Serratia entomophila.
KEGG pathway senp00523
Class: Metabolism > Metabolism of terpenoids and polyketides

## Modules complete in this genome
  dTDP-L-Rha biosynthesis, Glc-1P => dTDP-L-Rha (M00793)

## Related pathways
  Novobiocin biosynthesis; Amino sugar and nucleotide sugar metabolism; Streptomycin biosynthesis
